A KEGG organism pathway
Organism: Reichenbachiella carrageenanivorans (Prokaryotes > Bacteria > Bacteroidota > Reichenbachiella)
The steps and any description are KEGG's general ones. This genome's genes are matched to them by orthology.

[Reaction sequence 1 (genes listed for only part of it)]
1. Lycopene => gamma-Carotene. Reaction R05341. No gene is listed for this step.
2. gamma-Carotene => beta-Carotene. Reaction R03824. No gene is listed for this step.
3. beta-Carotene => beta-Cryptoxanthin. beta-Carotene + 2 Reduced ferredoxin + H+ + Oxygen <=> beta-Cryptoxanthin + 2 Oxidized ferredoxin + H2O (R07558, EC 1.14.15.24). Catalysed by beta-carotene 3-hydroxylase: N7E81_12845.
4. beta-Cryptoxanthin => Zeaxanthin. beta-Cryptoxanthin + 2 Reduced ferredoxin + H+ + Oxygen <=> Zeaxanthin + 2 Oxidized ferredoxin + H2O (R07559, EC 1.14.15.24). Catalysed by beta-carotene 3-hydroxylase: N7E81_12845.

[Further reactions]
- 15-cis-Phytoene => all-trans-Phytofluene. 15-cis-Phytoene + Acceptor <=> all-trans-Phytofluene + Reduced acceptor (R09692, EC 1.3.99.28, 1.3.99.29, 1.3.99.31). Catalysed by phytoene desaturase: crtI (N7E81_12865).
- all-trans-Phytofluene => all-trans-zeta-Carotene. all-trans-Phytofluene + Acceptor <=> all-trans-zeta-Carotene + Reduced acceptor (R04787, EC 1.3.99.28, 1.3.99.29, 1.3.99.31). Catalysed by phytoene desaturase: crtI.
- all-trans-zeta-Carotene => all-trans-Neurosporene. all-trans-zeta-Carotene + Reduced acceptor + Oxygen <=> all-trans-Neurosporene + 2 H2O + Acceptor (R04798, EC 1.3.99.26, 1.3.99.28, 1.3.99.31). Catalysed by phytoene desaturase: crtI.
- all-trans-Neurosporene => Lycopene. all-trans-Neurosporene + Reduced acceptor + Oxygen <=> Lycopene + Acceptor + 2 H2O (R04800, EC 1.3.99.26, 1.3.99.31). Catalysed by phytoene desaturase: crtI.
- alpha-Carotene => Zeinoxanthin. alpha-Carotene + 2 Reduced ferredoxin + H+ + Oxygen <=> Zeinoxanthin + 2 Oxidized ferredoxin + H2O (R07530, EC 1.14.15.24). Catalysed by beta-carotene 3-hydroxylase: N7E81_12845.
- Canthaxanthin => Phoenicoxanthin. Canthaxanthin + 2 Reduced ferredoxin + H+ + Oxygen <=> Phoenicoxanthin + 2 Oxidized ferredoxin + H2O (R07568, EC 1.14.15.24). Catalysed by beta-carotene 3-hydroxylase: N7E81_12845.
- Phoenicoxanthin => Astaxanthin. Phoenicoxanthin + 2 Reduced ferredoxin + H+ + Oxygen <=> Astaxanthin + 2 Oxidized ferredoxin + H2O (R07572, EC 1.14.15.24). Catalysed by beta-carotene 3-hydroxylase: N7E81_12845.
- alpha-Cryptoxanthin => Lutein. alpha-Cryptoxanthin + 2 Reduced ferredoxin + H+ + Oxygen <=> Lutein + 2 Oxidized ferredoxin + H2O (R07851, EC 1.14.15.24). Catalysed by beta-carotene 3-hydroxylase: N7E81_12845.
- Echinenone => 3'-Hydroxyechinenone. Echinenone + 2 Reduced ferredoxin + H+ + Oxygen <=> 3'-Hydroxyechinenone + 2 Oxidized ferredoxin + H2O (R07561, EC 1.14.15.24). Catalysed by beta-carotene 3-hydroxylase: N7E81_12845.
- 3'-Hydroxyechinenone => Adonixanthin. 3'-Hydroxyechinenone + 2 Reduced ferredoxin + H+ + Oxygen <=> Adonixanthin + 2 Oxidized ferredoxin + H2O (R07569, EC 1.14.15.24). Catalysed by beta-carotene 3-hydroxylase: N7E81_12845.
- Echinenone => 3-Hydroxyechinenone. Echinenone + 2 Reduced ferredoxin + H+ + Oxygen <=> 3-Hydroxyechinenone + 2 Oxidized ferredoxin + H2O (R07562, EC 1.14.15.24). Catalysed by beta-carotene 3-hydroxylase: N7E81_12845.
- 3-Hydroxyechinenone => Adonixanthin. 3-Hydroxyechinenone + 2 Reduced ferredoxin + H+ + Oxygen <=> Adonixanthin + 2 Oxidized ferredoxin + H2O (R07570, EC 1.14.15.24). Catalysed by beta-carotene 3-hydroxylase: N7E81_12845.

The pathway described above: Carotenoid biosynthesis - Reichenbachiella carrageenanivorans
KEGG pathway rcg00906
Class: Metabolism > Metabolism of terpenoids and polyketides
